Organism: Maribacter spongiicola. Proteins placed by automatic annotation (unreviewed entries).

Sub-pathway: CoA from (R)-pantothenate
Step 1 of 5: pantothenate kinase (EC 2.7.1.33). Genes: coaX (CLV90_2938, A0A4R7JZW6)
  (R)-pantothenate + ATP = (R)-4'-phosphopantothenate + ADP + H(+) [RHEA:16373]
Step 3 of 5: phosphopantothenoylcysteine decarboxylase (EC 4.1.1.36); phosphopantothenate--cysteine ligase (CTP) (EC 6.3.2.5). Genes: coaBC (CLV90_2555, A0A4R7K5H6)
  N-[(R)-4-phosphopantothenoyl]-L-cysteine + H(+) = (R)-4'-phosphopantetheine + CO2 [RHEA:16793]
  (R)-4'-phosphopantothenate + L-cysteine + CTP = N-[(R)-4-phosphopantothenoyl]-L-cysteine + CMP + diphosphate + H(+) [RHEA:19397]
Step 4 of 5: pantetheine-phosphate adenylyltransferase (EC 2.7.7.3). Genes: coaD (CLV90_3564, A0A4R7JNC0)
  (R)-4'-phosphopantetheine + ATP + H(+) = 3'-dephospho-CoA + diphosphate [RHEA:19801]
Step 5 of 5: dephospho-CoA kinase (EC 2.7.1.24). Genes: coaE (CLV90_2548, A0A4R7K3I5)
  3'-dephospho-CoA + ATP = ADP + CoA + H(+) [RHEA:18245]

Pathway: coenzyme A biosynthesis (cofactor biosynthesis) in Maribacter spongiicola.
